Tricarboxylic acid cycle in Rhodopirellula bahusiensis

Class: Carbohydrate metabolism. Proteins placed by automatic annotation (unreviewed entries).

Sub-pathway: (S)-malate from fumarate
Step 1 of 1: fumarate hydratase (EC 4.2.1.2). Genes: aspA (CEE69_22720, A0A2G1W215)
  (S)-malate = fumarate + H2O [RHEA:12460]

Sub-pathway: isocitrate from oxaloacetate
Step 1 of 2: citrate synthase (unknown stereospecificity) (EC 2.3.3.16); citrate (Si)-synthase (EC 2.3.3.1). Genes: CEE69_19015 (A0A2G1W497)
  oxaloacetate + acetyl-CoA + H2O = citrate + CoA + H(+) [RHEA:16845]
Step 2 of 2: aconitate hydratase (EC 4.2.1.3); 2-methylisocitrate dehydratase (EC 4.2.1.99). Genes: acnA (CEE69_04450, A0A2G1WCR5)
  citrate = D-threo-isocitrate [RHEA:10336]
  (2S,3R)-3-hydroxybutane-1,2,3-tricarboxylate = 2-methyl-cis-aconitate + H2O [RHEA:17941]

Sub-pathway: succinate from succinyl-CoA (ligase route)
Step 1 of 1: succinate--CoA ligase (ADP-forming) (EC 6.2.1.5); succinate--CoA ligase (GDP-forming) (EC 6.2.1.4). Genes: sucD (CEE69_16305, A0A2G1W583), sucC (CEE69_16310, A0A2G1W5B4)
  succinate + ATP + CoA = succinyl-CoA + ADP + phosphate [RHEA:17661]
  GTP + succinate + CoA = succinyl-CoA + GDP + phosphate [RHEA:22120]
